MapMan bin: Nutrient uptake > nitrogen assimilation > nitrate assimilation > nitrate reductase
Species: Amborella trichopoda
Database: MapMan bin assignment (PLAZA 5.0)
Identifier: 25.1.3.1
Parent bin: Nutrient uptake > nitrogen assimilation > nitrate assimilation

Genes assigned to this bin (1):
- ATR0684G206
